Pavir.5KG710000 targets (part 1 of 2)
Panicum virgatum, PlantRegMap

Genes with the motif in their promoter (1972):
Pavir.7KG049300, Pavir.3KG239100, Pavir.6KG336900, Pavir.6NG006000, Pavir.9KG023600, Pavir.1NG454700, Pavir.4NG251600, Pavir.3KG088500, Pavir.6KG262300, Pavir.9KG137200, Pavir.7NG165100, Pavir.5KG742600, Pavir.1NG122600, Pavir.9KG042500, Pavir.3KG034400, Pavir.8NG250800, Pavir.J331000, Pavir.J226200, Pavir.3NG309200, Pavir.7KG313700, Pavir.9NG014400, Pavir.8NG012800, Pavir.9NG279000, Pavir.8KG241500, Pavir.J254500,
Pavir.8NG000200, Pavir.3KG321600, Pavir.7KG075500, Pavir.3NG087000, Pavir.8NG251000, Pavir.5NG017100, Pavir.1KG027700, Pavir.J198000, Pavir.9NG216300, Pavir.3NG106900, Pavir.6KG344500, Pavir.6NG082300, Pavir.8KG256300, Pavir.J101700, Pavir.9KG521800, Pavir.7NG420900, Pavir.6NG086400, Pavir.9KG025600, Pavir.2KG431500, Pavir.4NG230600, Pavir.9KG028500, Pavir.6KG074400, Pavir.7KG043900, Pavir.9KG167300, Pavir.1NG242300,
Pavir.5KG060700, Pavir.3KG159100, Pavir.J311400, Pavir.1NG549800, Pavir.4NG021600, Pavir.6NG302400, Pavir.1NG323000, Pavir.4KG306600, Pavir.4NG299700, Pavir.9NG247100, Pavir.7KG242700, Pavir.J762100, Pavir.8NG096900, Pavir.4NG170200, Pavir.9KG058600, Pavir.7KG035700, Pavir.9NG823700, Pavir.2KG044400, Pavir.6KG026500, Pavir.2KG473400, Pavir.9KG345200, Pavir.2NG401600, Pavir.J784300, Pavir.J473900, Pavir.8KG022900,
Pavir.4KG049400, Pavir.4NG301700, Pavir.1NG442900, Pavir.1NG314900, Pavir.J179700, Pavir.4NG263400, Pavir.8KG366800, Pavir.6NG043600, Pavir.3KG552100, Pavir.9KG173600, Pavir.4KG159800, Pavir.4NG297100, Pavir.2KG419500, Pavir.2NG028500, Pavir.2NG381100, Pavir.5KG670600, Pavir.4KG250300, Pavir.3NG143300, Pavir.2KG583700, Pavir.2NG594300, Pavir.J418600, Pavir.1NG123900, Pavir.1KG069500, Pavir.4NG176200, Pavir.1NG074500,
Pavir.5NG217200, Pavir.9NG457500, Pavir.5KG666400, Pavir.5KG378200, Pavir.2KG421400, Pavir.9NG309800, Pavir.9NG539000, Pavir.8NG289900, Pavir.3NG319900, Pavir.J174200, Pavir.5KG003500, Pavir.3KG454200, Pavir.7KG168400, Pavir.3NG183000, Pavir.3KG442400, Pavir.J379100, Pavir.2KG539900, Pavir.J521100, Pavir.1NG053300, Pavir.3NG132200, Pavir.4NG038000, Pavir.5KG291800, Pavir.4NG014200, Pavir.1KG205900, Pavir.7NG328400,
Pavir.9NG844900, Pavir.3NG260900, Pavir.8KG346200, Pavir.6NG106700, Pavir.4KG378800, Pavir.6KG104300, Pavir.1KG290700, Pavir.9KG147800, Pavir.8NG011800, Pavir.5KG482400, Pavir.6NG008900, Pavir.2NG638800, Pavir.9NG366800, Pavir.5KG440900, Pavir.2NG174600, Pavir.5NG215000, Pavir.9NG129100, Pavir.9KG351000, Pavir.2KG109700, Pavir.5NG226000, Pavir.1KG261300, Pavir.2NG156800, Pavir.6KG216100, Pavir.5NG100000, Pavir.3KG098400,
Pavir.5NG022300, Pavir.7KG418600, Pavir.5KG633300, Pavir.3KG228200, Pavir.7KG054000, Pavir.8KG325600, Pavir.5KG165100, Pavir.4KG382800, Pavir.6KG082300, Pavir.9KG603400, Pavir.J564800, Pavir.7NG417100, Pavir.2KG384500, Pavir.1NG268700, Pavir.1KG536800, Pavir.6KG376300, Pavir.8KG017700, Pavir.J417600, Pavir.2NG454700, Pavir.7NG290300, Pavir.1NG171400, Pavir.1KG194400, Pavir.6NG249800, Pavir.6NG326100, Pavir.3KG299700,
Pavir.J253300, Pavir.8NG210700, Pavir.2NG346900, Pavir.5NG491700, Pavir.3KG042300, Pavir.9NG167500, Pavir.5NG474200, Pavir.3NG035200, Pavir.7NG342800, Pavir.2KG049000, Pavir.9NG013100, Pavir.1KG092400, Pavir.9NG758800, Pavir.6KG240300, Pavir.1NG322900, Pavir.4KG298100, Pavir.9KG378700, Pavir.9KG187100, Pavir.4NG161300, Pavir.9NG172100, Pavir.7KG047400, Pavir.6KG412700, Pavir.2NG335600, Pavir.2KG455800, Pavir.4KG220100,
Pavir.J069900, Pavir.2NG527500, Pavir.9NG351300, Pavir.6KG038200, Pavir.4KG410200, Pavir.1KG479100, Pavir.9NG242700, Pavir.1NG477900, Pavir.2NG317900, Pavir.2NG473700, Pavir.6NG265800, Pavir.6NG037500, Pavir.9KG259300, Pavir.9NG251800, Pavir.1NG094200, Pavir.9NG080500, Pavir.6NG361800, Pavir.9KG289000, Pavir.1KG270500, Pavir.3KG458800, Pavir.2NG360700, Pavir.6KG021500, Pavir.3KG388700, Pavir.2KG414600, Pavir.1KG367900,
Pavir.2KG388100, Pavir.2NG578800, Pavir.5KG776600, Pavir.8KG018400, Pavir.1KG332900, Pavir.2NG407100, Pavir.9NG763600, Pavir.1KG514200, Pavir.9KG037400, Pavir.8KG064900, Pavir.6KG228200, Pavir.8NG348600, Pavir.5NG353200, Pavir.5NG411200, Pavir.9KG528700, Pavir.8KG386500, Pavir.3KG250900, Pavir.7NG370800, Pavir.2NG081100, Pavir.1NG033300, Pavir.3NG317000, Pavir.9NG684400, Pavir.6KG155900, Pavir.7NG274200, Pavir.1NG302700,
Pavir.2KG014000, Pavir.J043700, Pavir.4NG174600, Pavir.7NG443300, Pavir.9KG107900, Pavir.6NG355100, Pavir.7NG009500, Pavir.9KG532300, Pavir.J287100, Pavir.7KG123400, Pavir.5NG344600, Pavir.5KG627700, Pavir.2NG522900, Pavir.7NG004500, Pavir.9NG759100, Pavir.8NG122400, Pavir.5KG626400, Pavir.6KG153100, Pavir.J210500, Pavir.6KG389000, Pavir.3NG221000, Pavir.8KG383600, Pavir.1NG262900, Pavir.6KG015100, Pavir.9KG358400,
Pavir.9KG251000, Pavir.9KG091100, Pavir.2KG195100, Pavir.2KG040000, Pavir.1NG019800, Pavir.4NG086300, Pavir.8KG302600, Pavir.9KG445100, Pavir.4NG300200, Pavir.8NG064800, Pavir.5NG044500, Pavir.9KG221200, Pavir.5KG028200, Pavir.4NG041900, Pavir.6KG049500, Pavir.8KG208500, Pavir.2NG395900, Pavir.5KG376200, Pavir.5NG273200, Pavir.5KG778800, Pavir.9NG060500, Pavir.5NG644900, Pavir.9NG697500, Pavir.1KG550800, Pavir.1KG339600,
Pavir.5NG227000, Pavir.6KG220900, Pavir.5NG117800, Pavir.9NG510200, Pavir.9KG556300, Pavir.2KG350900, Pavir.2NG426100, Pavir.3KG431700, Pavir.2KG564600, Pavir.5NG043000, Pavir.3KG257400, Pavir.4NG038200, Pavir.1NG525600, Pavir.9NG502800, Pavir.5KG510000, Pavir.3KG491500, Pavir.9NG068800, Pavir.9KG568900, Pavir.3KG478700, Pavir.6KG061500, Pavir.8KG178000, Pavir.7NG444700, Pavir.1NG512600, Pavir.7KG049200, Pavir.8NG036500,
Pavir.7NG008000, Pavir.J288000, Pavir.1KG115300, Pavir.9KG425100, Pavir.2NG413300, Pavir.3KG206600, Pavir.5KG016100, Pavir.5KG396400, Pavir.5NG615200, Pavir.2KG589400, Pavir.9NG198300, Pavir.4NG168400, Pavir.9NG729100, Pavir.7KG284700, Pavir.6NG046200, Pavir.3KG012300, Pavir.8NG354300, Pavir.3NG079800, Pavir.8NG057200, Pavir.3KG473800, Pavir.9NG526200, Pavir.5NG581500, Pavir.J310700, Pavir.8KG102000, Pavir.3KG480300,
Pavir.3NG200700, Pavir.5NG136200, Pavir.2KG131200, Pavir.2KG254800, Pavir.1NG272500, Pavir.J020300, Pavir.3KG219700, Pavir.7KG067600, Pavir.J107400, Pavir.4NG027100, Pavir.1KG325400, Pavir.7KG136100, Pavir.9KG178600, Pavir.3KG084900, Pavir.5KG704200, Pavir.7KG423400, Pavir.1NG005900, Pavir.J786700, Pavir.5KG033800, Pavir.3NG024700, Pavir.7NG394700, Pavir.8NG078300, Pavir.6KG295400, Pavir.9NG438800, Pavir.3KG280000,
Pavir.4KG242100, Pavir.1KG013600, Pavir.9NG577900, Pavir.7KG222700, Pavir.2KG259900, Pavir.7KG228100, Pavir.9NG421100, Pavir.9KG119900, Pavir.3KG044200, Pavir.2KG485200, Pavir.1KG433300, Pavir.4NG313900, Pavir.8KG399600, Pavir.2NG112400, Pavir.2KG465600, Pavir.6NG107500, Pavir.2KG476300, Pavir.6NG227700, Pavir.J417800, Pavir.8NG052700, Pavir.J470800, Pavir.3KG540600, Pavir.6NG275700, Pavir.3NG114100, Pavir.4NG204400,
Pavir.4NG226000, Pavir.5KG056300, Pavir.5NG320200, Pavir.9NG593900, Pavir.9NG504000, Pavir.9KG085700, Pavir.3NG189000, Pavir.1KG536900, Pavir.6KG117000, Pavir.2KG283900, Pavir.2KG085900, Pavir.9KG214900, Pavir.1KG465800, Pavir.5KG770900, Pavir.9KG016100, Pavir.1NG044700, Pavir.5KG013700, Pavir.5KG769000, Pavir.9KG025500, Pavir.9KG420800, Pavir.4KG014100, Pavir.1NG387500, Pavir.4KG222700, Pavir.5NG004100, Pavir.3KG473700,
Pavir.9NG283300, Pavir.9NG115200, Pavir.6KG019800, Pavir.J158100, Pavir.5NG641800, Pavir.5KG519300, Pavir.6KG074500, Pavir.4KG246500, Pavir.6KG358500, Pavir.2NG423700, Pavir.5NG255400, Pavir.3NG104700, Pavir.2NG107100, Pavir.9KG470200, Pavir.J314400, Pavir.4NG139200, Pavir.8NG150300, Pavir.7KG036800, Pavir.5NG166500, Pavir.2NG570400, Pavir.5NG382200, Pavir.8NG284500, Pavir.2KG013500, Pavir.1NG505100, Pavir.4NG168700,
Pavir.1KG007600, Pavir.7KG375000, Pavir.4KG146000, Pavir.6KG156100, Pavir.2KG495500, Pavir.8KG376800, Pavir.J427600, Pavir.2KG371100, Pavir.7KG076700, Pavir.3KG166400, Pavir.2KG011800, Pavir.3NG196300, Pavir.9NG729000, Pavir.6NG060400, Pavir.3KG138400, Pavir.4NG097200, Pavir.9KG601900, Pavir.3KG101400, Pavir.8KG018600, Pavir.1KG353200, Pavir.2NG099300, Pavir.J783700, Pavir.5NG257800, Pavir.5KG645000, Pavir.2KG113200,
Pavir.6KG293200, Pavir.2KG103100, Pavir.5KG199500, Pavir.5KG044100, Pavir.3NG181400, Pavir.7NG207200, Pavir.9NG683300, Pavir.2KG549500, Pavir.5KG177400, Pavir.8NG165300, Pavir.2KG371500, Pavir.3KG197000, Pavir.8NG016300, Pavir.1KG081000, Pavir.2NG366900, Pavir.9NG752800, Pavir.5KG062500, Pavir.2KG131300, Pavir.6NG009800, Pavir.2KG018800, Pavir.9NG845500, Pavir.7NG103900, Pavir.9NG276900, Pavir.2NG537100, Pavir.5NG127800,
Pavir.2NG493800, Pavir.J699300, Pavir.J167000, Pavir.2KG331700, Pavir.9KG345400, Pavir.2KG012500, Pavir.4NG095300, Pavir.9NG664900, Pavir.9NG512800, Pavir.1NG280500, Pavir.3KG227200, Pavir.J752600, Pavir.1NG115700, Pavir.6KG357700, Pavir.4KG322500, Pavir.3NG040800, Pavir.8KG385800, Pavir.7NG236700, Pavir.7NG218300, Pavir.1KG349200, Pavir.2NG557300, Pavir.7NG447700, Pavir.3NG071500, Pavir.2NG107500, Pavir.6KG210700,
Pavir.4NG311200, Pavir.9NG317900, Pavir.J684000, Pavir.1NG132600, Pavir.9NG846800, Pavir.1KG312100, Pavir.3NG111200, Pavir.1NG209000, Pavir.6KG074600, Pavir.1NG344400, Pavir.8NG146800, Pavir.3KG152400, Pavir.9NG156500, Pavir.J158400, Pavir.1NG066200, Pavir.5NG264200, Pavir.3NG035900, Pavir.1KG023700, Pavir.6NG280300, Pavir.5NG189400, Pavir.3KG500300, Pavir.6NG228400, Pavir.5KG494700, Pavir.9KG014900, Pavir.3KG056000,
Pavir.5KG361400, Pavir.9NG059000, Pavir.4NG000200, Pavir.4NG047800, Pavir.J050200, Pavir.7KG421400, Pavir.4NG056100, Pavir.9NG476800, Pavir.5NG020200, Pavir.2KG307500, Pavir.5NG389200, Pavir.7KG340700, Pavir.3NG032700, Pavir.5KG763700, Pavir.2NG195400, Pavir.5KG716600, Pavir.4KG057900, Pavir.7KG177500, Pavir.5KG518000, Pavir.2KG589100, Pavir.4NG061600, Pavir.9KG072800, Pavir.2NG612800, Pavir.9KG168000, Pavir.4KG301900,
Pavir.8KG111700, Pavir.6KG061900, Pavir.J746400, Pavir.5KG299700, Pavir.4NG000700, Pavir.4NG282600, Pavir.6NG220400, Pavir.9KG594100, Pavir.5NG251300, Pavir.6NG056700, Pavir.9NG235300, Pavir.7NG135400, Pavir.3KG231300, Pavir.9KG023500, Pavir.2NG449900, Pavir.9NG329100, Pavir.9KG101100, Pavir.3KG316200, Pavir.9KG469900, Pavir.4KG274300, Pavir.5NG037000, Pavir.6KG338800, Pavir.3KG249500, Pavir.2NG532000, Pavir.4NG212800,
Pavir.J169600, Pavir.2KG475400, Pavir.2KG073400, Pavir.6KG025100, Pavir.1NG171600, Pavir.1KG233100, Pavir.6NG131000, Pavir.5NG491200, Pavir.J490500, Pavir.7KG414800, Pavir.9NG479000, Pavir.3KG552300, Pavir.5KG039000, Pavir.J179400, Pavir.8NG325800, Pavir.1NG178400, Pavir.1KG066300, Pavir.3NG021800, Pavir.1NG251100, Pavir.3NG119600, Pavir.7NG127700, Pavir.3KG575800, Pavir.5KG695900, Pavir.2KG577900, Pavir.9KG492800,
Pavir.8KG029200, Pavir.7NG377700, Pavir.1NG014000, Pavir.9KG374700, Pavir.4NG166800, Pavir.7NG148900, Pavir.9NG060900, Pavir.9NG188200, Pavir.2NG612600, Pavir.2NG207500, Pavir.9KG110800, Pavir.8KG168500, Pavir.9NG352900, Pavir.7KG207900, Pavir.5KG205700, Pavir.1KG177800, Pavir.2NG362300, Pavir.3KG029400, Pavir.5NG330300, Pavir.3KG495500, Pavir.7KG004200, Pavir.1KG431600, Pavir.8NG103200, Pavir.4NG111400, Pavir.8KG293600,
Pavir.6NG336100, Pavir.1NG492100, Pavir.6KG074100, Pavir.8NG302700, Pavir.2KG549900, Pavir.1NG464100, Pavir.3KG194200, Pavir.7NG413300, Pavir.1NG006400, Pavir.4KG081600, Pavir.8KG033300, Pavir.1KG046600, Pavir.5NG045400, Pavir.6NG156100, Pavir.2NG011300, Pavir.9KG247100, Pavir.5NG248100, Pavir.5NG205200, Pavir.1KG537800, Pavir.4NG075500, Pavir.J455100, Pavir.9KG208500, Pavir.8KG062200, Pavir.7NG396500, Pavir.7KG159900,
Pavir.J098600, Pavir.5NG486600, Pavir.9NG817300, Pavir.6KG228700, Pavir.9KG480300, Pavir.2NG133600, Pavir.2NG096900, Pavir.2KG090300, Pavir.4KG079900, Pavir.1NG362400, Pavir.8KG270100, Pavir.6NG111300, Pavir.5KG326300, Pavir.7KG374200, Pavir.1NG335800, Pavir.9NG378400, Pavir.1NG252200, Pavir.1KG388900, Pavir.9NG367100, Pavir.3KG056200, Pavir.2NG515500, Pavir.8KG057800, Pavir.1KG366700, Pavir.9KG209600, Pavir.J413200,
Pavir.6NG324200, Pavir.5NG640400, Pavir.5KG555800, Pavir.8NG076100, Pavir.7KG054700, Pavir.J103000, Pavir.8NG227100, Pavir.8KG159700, Pavir.4NG025700, Pavir.5KG232200, Pavir.2NG338200, Pavir.7KG390900, Pavir.6NG196200, Pavir.4NG274200, Pavir.6KG380200, Pavir.8NG222500, Pavir.5KG319700, Pavir.5NG641200, Pavir.1NG358700, Pavir.J410500, Pavir.9NG832800, Pavir.8NG116600, Pavir.1KG020400, Pavir.7KG421600, Pavir.6KG104200,
Pavir.2NG296500, Pavir.1NG175000, Pavir.3KG102900, Pavir.6KG074300, Pavir.1NG023100, Pavir.6KG109300, Pavir.9NG423200, Pavir.9KG214500, Pavir.4KG018900, Pavir.4KG096700, Pavir.J212700, Pavir.3NG005800, Pavir.2KG538700, Pavir.5NG635700, Pavir.2NG188300, Pavir.1KG060000, Pavir.2NG286900, Pavir.2KG266800, Pavir.8KG088900, Pavir.4NG338900, Pavir.6KG292000, Pavir.9NG021000, Pavir.6NG198600, Pavir.1NG193100, Pavir.2NG204500,
Pavir.2KG381000, Pavir.4KG310400, Pavir.7KG154600, Pavir.9KG584500, Pavir.1NG359300, Pavir.7KG417700, Pavir.1KG364100, Pavir.3KG238100, Pavir.8KG017200, Pavir.2NG609400, Pavir.7NG127800, Pavir.6NG022400, Pavir.2NG462900, Pavir.9NG269000, Pavir.6NG357800, Pavir.8NG353900, Pavir.5NG224600, Pavir.9KG201100, Pavir.2KG042500, Pavir.5NG574300, Pavir.2NG022500, Pavir.8KG359200, Pavir.9KG611600, Pavir.4NG327300, Pavir.7KG014900,
Pavir.8NG095500, Pavir.5KG055000, Pavir.9NG398600, Pavir.5KG357900, Pavir.6NG312800, Pavir.7NG328500, Pavir.1NG468700, Pavir.8NG043800, Pavir.J077000, Pavir.2NG041700, Pavir.1KG355400, Pavir.9KG078000, Pavir.1KG175900, Pavir.9KG259200, Pavir.4KG118800, Pavir.4KG047600, Pavir.5KG702900, Pavir.9KG270300, Pavir.8KG294700, Pavir.1KG321400, Pavir.5NG607200, Pavir.5NG016500, Pavir.5NG005000, Pavir.4NG170300, Pavir.1NG133300,
Pavir.8NG001800, Pavir.8NG002700, Pavir.7KG424200, Pavir.9KG443300, Pavir.9NG585500, Pavir.1KG224400, Pavir.J554600, Pavir.8KG184700, Pavir.7NG377500, Pavir.5KG645700, Pavir.9KG019500, Pavir.4KG085000, Pavir.1KG001300, Pavir.J207400, Pavir.1KG275300, Pavir.1NG156900, Pavir.1KG066900, Pavir.8NG307600, Pavir.6KG115100, Pavir.5KG056800, Pavir.3KG326800, Pavir.5KG010900, Pavir.3KG439600, Pavir.5KG725200, Pavir.2NG310800,
Pavir.5KG054400, Pavir.9KG192600, Pavir.7NG370700, Pavir.3NG202000, Pavir.J021300, Pavir.2NG009600, Pavir.8KG248200, Pavir.5KG095100, Pavir.5NG126700, Pavir.5NG545600, Pavir.2NG311200, Pavir.5KG669000, Pavir.3NG010500, Pavir.5KG750900, Pavir.1NG130000, Pavir.3KG212200, Pavir.2KG377700, Pavir.1KG404500, Pavir.5KG479700, Pavir.2NG355800, Pavir.J576100, Pavir.9KG037800, Pavir.9NG777500, Pavir.2NG530900, Pavir.3KG297400,
Pavir.5NG128200, Pavir.7KG172900, Pavir.5KG159400, Pavir.5KG098500, Pavir.5KG366200, Pavir.8KG018100, Pavir.3KG068200, Pavir.9KG337800, Pavir.1NG535500, Pavir.1KG148700, Pavir.2KG019800, Pavir.9KG509600, Pavir.5KG010800, Pavir.J318300, Pavir.1NG369100, Pavir.3NG313500, Pavir.1NG236000, Pavir.3KG480500, Pavir.6NG325500, Pavir.2KG242000, Pavir.4KG122600, Pavir.2NG541900, Pavir.7KG199300, Pavir.1KG450300, Pavir.2NG423400,
Pavir.6NG034800, Pavir.J493500, Pavir.8NG073400, Pavir.5NG220200, Pavir.4NG092100, Pavir.3KG572700, Pavir.6KG194600, Pavir.4NG082700, Pavir.1NG383100, Pavir.5NG545700, Pavir.9NG449600, Pavir.3NG090700, Pavir.6NG353800, Pavir.3KG029100, Pavir.4NG191400, Pavir.9NG161000, Pavir.9NG590500, Pavir.9NG502300, Pavir.7KG355700, Pavir.9NG206400, Pavir.J744300, Pavir.J543900, Pavir.5KG235800, Pavir.4KG299300, Pavir.3KG243600,
Pavir.3KG035500, Pavir.9NG450100, Pavir.8KG092300, Pavir.7KG399200, Pavir.8NG140500, Pavir.2KG031000, Pavir.9NG344400, Pavir.J505900, Pavir.7NG133500, Pavir.8KG020200, Pavir.6KG050300, Pavir.6NG085500, Pavir.1NG123500, Pavir.2NG137800, Pavir.1KG105200, Pavir.1KG215300, Pavir.1KG035100, Pavir.9KG306500, Pavir.2NG633500, Pavir.9NG073000, Pavir.1NG454800, Pavir.7KG208000, Pavir.6NG260900, Pavir.2NG439700, Pavir.5KG032900,
Pavir.7NG013500, Pavir.8KG297000, Pavir.2NG063700, Pavir.1NG425400, Pavir.7NG349100, Pavir.3KG136300, Pavir.6KG315100, Pavir.9KG217100, Pavir.7NG309600, Pavir.1KG542600, Pavir.6NG027600, Pavir.4NG301200, Pavir.8KG166800, Pavir.1KG304100, Pavir.3KG349400, Pavir.J687000, Pavir.9NG256500, Pavir.J482200, Pavir.3KG296000, Pavir.3KG195400, Pavir.9KG019700, Pavir.1KG545300, Pavir.3NG016300, Pavir.2KG593500, Pavir.3KG112700,
Pavir.3NG269400, Pavir.3KG013500, Pavir.2KG212000, Pavir.3KG547300, Pavir.5KG678400, Pavir.1NG513300, Pavir.3NG227300, Pavir.6NG095300, Pavir.2NG528400, Pavir.7NG070500, Pavir.7KG066200, Pavir.5KG158600, Pavir.9NG512700, Pavir.1KG388800, Pavir.5KG302500, Pavir.3NG103700, Pavir.9NG220400, Pavir.5KG548300, Pavir.3NG275500, Pavir.1KG419300, Pavir.3NG185100, Pavir.9NG360100, Pavir.9NG362300, Pavir.4KG371500, Pavir.7NG434500,
Pavir.J102600, Pavir.9KG081300, Pavir.9NG399700, Pavir.4NG141800, Pavir.5KG158100, Pavir.1NG326700, Pavir.8NG020400, Pavir.3KG281800, Pavir.1NG379800, Pavir.9NG782100, Pavir.7NG418500, Pavir.1NG297900, Pavir.7NG240300, Pavir.3KG165000, Pavir.9NG288000, Pavir.6NG030400, Pavir.2KG570700, Pavir.5KG183600, Pavir.9KG340500, Pavir.5NG614600, Pavir.4KG082700, Pavir.6NG354500, Pavir.1KG078500, Pavir.9NG475800, Pavir.9NG473000
